Pathway: Thiamine metabolism - Paraburkholderia xenovorans LB400
KEGG pathway bxb00730
Organism: Paraburkholderia xenovorans LB400 (Prokaryotes > Bacteria > Betaproteobacteria > Paraburkholderia)
The steps and any description are KEGG's general ones. This genome's genes are matched to them by orthology.
Class: Metabolism > Metabolism of cofactors and vitamins

Thiamine biosynthesis, prokaryotes, AIR (+ DXP/glycine) => TMP/TPP (module M00895, partly present):
1) Sulfur-carrier protein => Adenylyl-[sulfur-carrier protein]. Reaction R07459. No gene is listed for this step.
2) Adenylyl-[sulfur-carrier protein] => Thiocarboxy-[sulfur-carrier protein]. Reaction R07461. No gene is listed for this step.
3) New starting compound: Glycine => Iminoglycine. Glycine + Oxygen <=> Iminoglycine + Hydrogen peroxide (R07463, EC 1.4.3.19). Catalysed by glycine oxidase: DR64_2553.
4) 1-Deoxy-D-xylulose 5-phosphate + Iminoglycine + Thiocarboxy-[sulfur-carrier protein] => 2-[(2R,5Z)-2-Carboxy-4-methylthiazol-5(2H)-ylidene]ethyl phosphate. 1-Deoxy-D-xylulose 5-phosphate + Iminoglycine + Thiocarboxy-[sulfur-carrier protein] <=> 2-[(2R,5Z)-2-Carboxy-4-methylthiazol-5(2H)-ylidene]ethyl phosphate + Sulfur-carrier protein + 2 H2O (R10247, EC 2.8.1.10). Catalysed by thiazole synthase: DR64_2555.
5) 2-[(2R,5Z)-2-Carboxy-4-methylthiazol-5(2H)-ylidene]ethyl phosphate => 2-(2-Carboxy-4-methylthiazol-5-yl)ethyl phosphate. Reaction R09977. No gene is listed for this step.
6) New starting compound: Aminoimidazole ribotide => 4-Amino-2-methyl-5-(phosphooxymethyl)pyrimidine. Aminoimidazole ribotide + S-Adenosyl-L-methionine <=> 4-Amino-2-methyl-5-(phosphooxymethyl)pyrimidine + 5'-Deoxyadenosine + L-Methionine + Formate + CO (R03472, EC 4.1.99.17). Catalysed by phosphomethylpyrimidine synthase: thiC (DR64_3614).
7) 4-Amino-2-methyl-5-(phosphooxymethyl)pyrimidine => 4-Amino-5-hydroxymethyl-2-methylpyrimidine diphosphate. ATP + 4-Amino-2-methyl-5-(phosphooxymethyl)pyrimidine <=> ADP + 4-Amino-5-hydroxymethyl-2-methylpyrimidine diphosphate (R04509, EC 2.7.4.7). Catalysed by hydroxymethylpyrimidine/phosphomethylpyrimidine kinase: thiD (DR64_3823), DR64_1491.
8) 4-Amino-5-hydroxymethyl-2-methylpyrimidine diphosphate + 2-(2-Carboxy-4-methylthiazol-5-yl)ethyl phosphate => Thiamin monophosphate. 4-Amino-5-hydroxymethyl-2-methylpyrimidine diphosphate + 2-(2-Carboxy-4-methylthiazol-5-yl)ethyl phosphate <=> Thiamin monophosphate + Diphosphate + CO2 (R10712, EC 2.5.1.3). Catalysed by thiamine-phosphate pyrophosphorylase: thiE (DR64_2556).
9) Thiamin monophosphate => Thiamin diphosphate. ATP + Thiamin monophosphate <=> ADP + Thiamin diphosphate (R00617, EC 2.7.4.16). Catalysed by thiamine-monophosphate kinase: thiL (DR64_2731).

Thiamine salvage pathway, HMP/HET => TMP (module M00899, partly present):
1) 5-(2-Hydroxyethyl)-4-methylthiazole => 4-Methyl-5-(2-phosphooxyethyl)thiazole. Reaction R04448. No gene is listed for this step.
2) New starting compound: 4-Amino-5-hydroxymethyl-2-methylpyrimidine => 4-Amino-2-methyl-5-(phosphooxymethyl)pyrimidine. ATP + 4-Amino-5-hydroxymethyl-2-methylpyrimidine <=> ADP + 4-Amino-2-methyl-5-(phosphooxymethyl)pyrimidine (R03471, EC 2.7.1.49). Catalysed by hydroxymethylpyrimidine/phosphomethylpyrimidine kinase: thiD, DR64_1491.
3) 4-Amino-2-methyl-5-(phosphooxymethyl)pyrimidine => 4-Amino-5-hydroxymethyl-2-methylpyrimidine diphosphate. Reaction R04509 (thiD, DR64_1491), as in step 7 of module M00895.
4) 4-Amino-5-hydroxymethyl-2-methylpyrimidine diphosphate + 4-Methyl-5-(2-phosphooxyethyl)thiazole => Thiamin monophosphate. 4-Amino-5-hydroxymethyl-2-methylpyrimidine diphosphate + 4-Methyl-5-(2-phosphooxyethyl)thiazole <=> Diphosphate + Thiamin monophosphate (R03223, EC 2.5.1.3). Catalysed by thiamine-phosphate pyrophosphorylase: thiE.

Further reactions:
  Thiamin monophosphate => Thiamine. Thiamin monophosphate + H2O <=> Thiamine + Orthophosphate (R02135, EC 3.1.3.100). Catalysed by ribosome biogenesis GTPase / thiamine phosphate phosphatase: rsgA (DR64_3176).
  Thiamin diphosphate => Thiamin monophosphate. Thiamin diphosphate + H2O <=> Thiamin monophosphate + Orthophosphate (R00615, EC 3.6.1.-). Catalysed by ribosome biogenesis GTPase / thiamine phosphate phosphatase: rsgA.
  Thiamin diphosphate => Thiamin triphosphate. Thiamin diphosphate + ADP <=> Thiamin triphosphate + AMP (R11319, EC 2.7.4.3). Catalysed by adenylate kinase: adk (DR64_2931).
  D-Glyceraldehyde 3-phosphate + Pyruvate => 1-Deoxy-D-xylulose 5-phosphate. Pyruvate + D-Glyceraldehyde 3-phosphate <=> 1-Deoxy-D-xylulose 5-phosphate + CO2 (R05636, EC 2.2.1.7). Catalysed by 1-deoxy-D-xylulose-5-phosphate synthase: dxs (DR64_5156).
  [Enzyme]-cysteine + L-Cysteine => [Enzyme]-S-sulfanylcysteine. [Enzyme]-cysteine + L-Cysteine <=> [Enzyme]-S-sulfanylcysteine + L-Alanine (R07460, EC 2.8.1.7). Catalysed by cysteine desulfurase: iscS (DR64_6750), nifS (DR64_6760), iscS (DR64_3714).

Compounds on the reference map, across all species:
NAD+; Pyridoxal phosphate; Pyruvate; Glycine; Thiamin diphosphate; L-Tyrosine; L-Cysteine; D-Glyceraldehyde 3-phosphate; Thiamine; Thiamin monophosphate; 4-Amino-5-hydroxymethyl-2-methylpyrimidine; Thiamine acetic acid; Thiamin triphosphate; Aminoimidazole ribotide; 5-(2-Hydroxyethyl)-4-methylthiazole; 4-Methyl-5-(2-phosphooxyethyl)thiazole; 4-Amino-2-methyl-5-(phosphooxymethyl)pyrimidine; 4-Amino-5-hydroxymethyl-2-methylpyrimidine diphosphate; Thiamine aldehyde; 1-Deoxy-D-xylulose 5-phosphate; Iminoglycine; Sulfur-carrier protein; [Enzyme]-cysteine; [Enzyme]-S-sulfanylcysteine; Adenylyl-[sulfur-carrier protein]; Thiocarboxy-[sulfur-carrier protein]; N-Formyl-4-amino-5-aminomethyl-2-methylpyrimidine; 2-[(2R,5Z)-2-Carboxy-4-methylthiazol-5(2H)-ylidene]ethyl phosphate; 2-(2-Carboxy-4-methylthiazol-5-yl)ethyl phosphate; 4-Amino-5-aminomethyl-2-methylpyrimidine; ADP-5-ethyl-4-methylthiazole-2-carboxylate

Related pathways:
  Glycolysis / Gluconeogenesis; Purine metabolism; Glycine, serine and threonine metabolism; Cysteine and methionine metabolism; Phenylalanine, tyrosine and tryptophan biosynthesis; Vitamin B6 metabolism
